GMP biosynthesis in Neoroseomonas alkaliterrae

Class: Purine metabolism. Proteins placed by automatic annotation (unreviewed entries).

Sub-pathway: GMP from XMP (L-Gln route)
Step 1 of 1: GMP synthase (glutamine-hydrolyzing) (EC 6.3.5.2). Genes: guaA (FHS88_000874, A0A840XJS1)
  XMP + L-glutamine + ATP + H2O = GMP + L-glutamate + AMP + diphosphate + 2 H(+) [RHEA:11680]
